# External stimuli response > light > UV-A/blue light > cryptochrome-mediated photoperception

Organism: Marchantia polymorpha
Source: MapMan bin assignment (PLAZA 5.0)

External stimuli response > light > UV-A/blue light > cryptochrome-mediated photoperception > cryptochrome photoreceptor (CRY) (2):
Mapoly0094s0027, Mapoly0002s0311

External stimuli response > light > UV-A/blue light > cryptochrome-mediated photoperception > transcriptional regulator (CIB) (2):
- Mapoly0037s0007
- Mapoly0038s0058

Identifier: 26.1.2.1
Parent bin: External stimuli response > light > UV-A/blue light
Child terms with annotated genes: External stimuli response > light > UV-A/blue light > cryptochrome-mediated photoperception > cryptochrome photoreceptor (CRY) (2); External stimuli response > light > UV-A/blue light > cryptochrome-mediated photoperception > transcriptional regulator (CIB) (2)
